Organism: Homo sapiens

Components:
MBTPS2 (Membrane-bound transcription factor site-2 protease, UniProt O43462)
NKAIN1 (Sodium/potassium-transporting ATPase subunit beta-1-interacting protein 1, UniProt Q4KMZ8)
LPAR3 (Lysophosphatidic acid receptor 3, UniProt Q9UBY5)

hu.MAP: huMAP3_13007.1
Evidence: machine learning method evidence used in automatic assertion (ECO:0008004)

Complex: Predicted complex LPAR3-MBTPS2-NKAIN1
Complex Portal accession: CPX-11320